Lipid IV(A) biosynthesis in Dyella thiooxydans

Class: Glycolipid biosynthesis. Proteins placed by automatic annotation (unreviewed entries).

Sub-pathway: lipid IV(A) from (3R)-3-hydroxytetradecanoyl-[acyl-carrier-protein] and UDP-N-acetyl-alpha-D-glucosamine
Step 1 of 6: acyl-[acyl-carrier-protein]--UDP-N-acetylglucosamine O-acyltransferase (EC 2.3.1.129). Genes: lpxA (ATSB10_18780, A0A160N276)
  a (3R)-hydroxyacyl-[ACP] + UDP-N-acetyl-alpha-D-glucosamine = a UDP-3-O-[(3R)-3-hydroxyacyl]-N-acetyl-alpha-D-glucosamine + holo-[ACP] [RHEA:67812]
Step 2 of 6: UDP-3-O-acyl-N-acetylglucosamine deacetylase (EC 3.5.1.108). Genes: lpxC (ATSB10_22880, A0A160N325)
  a UDP-3-O-[(3R)-3-hydroxyacyl]-N-acetyl-alpha-D-glucosamine + H2O = a UDP-3-O-[(3R)-3-hydroxyacyl]-alpha-D-glucosamine + acetate [RHEA:67816]
Step 4 of 6: UDP-2,3-diacylglucosamine diphosphatase (EC 3.6.1.54). Genes: lpxH (ATSB10_12600, A0A160MZX0), lpxH (ATSB10_34980, A0A160N5R0)
  UDP-2-N,3-O-bis[(3R)-3-hydroxytetradecanoyl]-alpha-D-glucosamine + H2O = 2-N,3-O-bis[(3R)-3-hydroxytetradecanoyl]-alpha-D-glucosaminyl 1-phosphate + UMP + 2 H(+) [RHEA:25213]
Step 6 of 6: tetraacyldisaccharide 4'-kinase (EC 2.7.1.130). Genes: lpxK (ATSB10_07640, A0A160MZB7)
  a lipid A disaccharide + ATP = a lipid IVA + ADP + H(+) [RHEA:67840]
